A KEGG organism pathway
Organism: Leptothermofonsia sichuanensis (Prokaryotes > Bacteria > Cyanobacteriota > Leptothermofonsia)
Derived from the reference map by orthology, which does not show that the pathway is active here.

Reactions
* L-Arginine <=> D-Arginine (R00567, EC 5.1.1.10). Catalysed by amino-acid racemase: alr (J5X98_00680).
* L-Alanine <=> D-Alanine (R00401, EC 5.1.1.1). Catalysed by alanine racemase: J5X98_25770.
* D-Alanine => D-Alanyl-D-alanine. ATP + 2 D-Alanine <=> ADP + Orthophosphate + D-Alanyl-D-alanine (R01150, EC 6.3.2.4). Catalysed by D-alanine-D-alanine ligase: J5X98_09420.
* L-Glutamine <=> D-Glutamine (R00579, EC 5.1.1.10). Catalysed by amino-acid racemase: alr.
* D-Glutamine => D-Glutamate. D-Glutamine + H2O <=> D-Glutamate + Ammonia (R01579, EC 3.5.1.2). Catalysed by glutaminase: J5X98_23415; phosphoribosylformylglycinamidine synthase subunit PurQ / glutaminase: purQ (J5X98_23900).
* D-Glutamate => UDP-N-acetylmuramoyl-L-alanyl-D-glutamate. ATP + UDP-N-acetylmuramoyl-L-alanine + D-Glutamate <=> ADP + Orthophosphate + UDP-N-acetylmuramoyl-L-alanyl-D-glutamate (R02783, EC 6.3.2.9). Catalysed by UDP-N-acetylmuramoylalanine--D-glutamate ligase: J5X98_16390.
* D-Glutamate => N-Acetyl-D-glutamate. D-Glutamate + Acetyl-CoA <=> N-Acetyl-D-glutamate + CoA (R13096, EC 2.3.1.-). Catalysed by D-glutamate N-acetyltransferase: J5X98_00685.
* N-Acetyl-D-glutamate <=> N-Acetyl-L-glutamate (R13097, EC 5.1.1.25). Catalysed by L-Ala-D/L-Glu epimerase / N-acetyl-D-glutamate racemase: J5X98_08205.
* L-Glutamate <=> D-Glutamate (R00260, EC 5.1.1.3). Catalysed by glutamate racemase: J5X98_09005.
* L-Serine <=> D-Serine (R00589, EC 5.1.1.10). Catalysed by amino-acid racemase: alr.
* L-Ornithine <=> D-Ornithine (R00672, EC 5.1.1.10). Catalysed by amino-acid racemase: alr.
* L-Cysteine <=> D-Cysteine (R00903, EC 5.1.1.10). Catalysed by amino-acid racemase: alr.
* LL-2,6-Diaminoheptanedioate <=> meso-2,6-Diaminoheptanedioate (R02735, EC 5.1.1.7). Catalysed by diaminopimelate epimerase: J5X98_20940.
* meso-2,6-Diaminoheptanedioate => L-Lysine. meso-2,6-Diaminoheptanedioate <=> L-Lysine + CO2 (R00451, EC 4.1.1.20). Catalysed by diaminopimelate decarboxylase: J5X98_00310, lysA (J5X98_23810).
* L-Lysine <=> D-Lysine (R00460, EC 5.1.1.10). Catalysed by amino-acid racemase: alr.

The pathway described above: D-Amino acid metabolism - Leptothermofonsia sichuanensis
KEGG pathway lsk00470
Class: Metabolism > Metabolism of other amino acids
